Organism: Cellulomonas persica. Proteins placed by automatic annotation (unreviewed entries).

Member: glucose-1-phosphate adenylyltransferase (EC 2.7.7.27). Genes: glgC (CPE01_23600, A0A510UVB1)
  alpha-D-glucose 1-phosphate + ATP + H(+) = ADP-alpha-D-glucose + diphosphate [RHEA:12120]
Member: maltokinase (EC 2.7.1.175). Genes: CPE01_03680 (A0A510UUZ6)
  D-maltose + ATP = alpha-maltose 1-phosphate + ADP + H(+) [RHEA:31915]
Other members. Genes: glgB (CPE01_03690, A0A510UQ84)

Pathway: glycogen biosynthesis (glycan biosynthesis) in Cellulomonas persica.
